RNA degradation - Eshraghiella crossota
KEGG pathway bcro03018
Organism: Eshraghiella crossota (Prokaryotes > Bacteria > Clostridia > Eshraghiella)
Projected from a reference pathway through KEGG orthologs, so not all of it need apply to this organism.
Class: Genetic Information Processing > Folding, sorting and degradation

Genes
  eno (NQ527_09940): phosphopyruvate hydratase [K01689; EC 4.2.1.11]
  NQ527_06660: polyribonucleotide nucleotidyltransferase [K00962; EC 2.7.7.8]
  rnr (NQ527_06130): ribonuclease R [K12573; EC 3.1.13.1]
  rho (NQ527_04015): transcription termination factor Rho [K03628]
  rny (NQ527_07555): ribonuclease Y [K18682; EC 3.1.-.-]
  NQ527_05865: ribonuclease J [K12574; EC 3.1.-.-]
  pfkA (NQ527_02700): 6-phosphofructokinase [K00850; EC 2.7.1.11]
  dnaK (NQ527_05265): molecular chaperone DnaK [K04043]
  groL (NQ527_04460): chaperonin GroEL [K04077; EC 5.6.1.7]
